Organism: Rhodohalobacter mucosus. Proteins placed by automatic annotation (unreviewed entries).

Member: apolipoprotein N-acyltransferase (EC 2.3.1.269). Genes: lnt (DDZ15_07880, A0A316U0W0)
  N-terminal S-1,2-diacyl-sn-glyceryl-L-cysteinyl-[lipoprotein] + a glycerophospholipid = N-acyl-S-1,2-diacyl-sn-glyceryl-L-cysteinyl-[lipoprotein] + a 2-acyl-sn-glycero-3-phospholipid + H(+) [RHEA:48228]

Pathway: lipoprotein biosynthesis (N-acyl transfer) (protein modification) in Rhodohalobacter mucosus.
